One subsystem of YL32 (AGStecher/OMM12-Resource), a genome-scale metabolic model of Enterocloster clostridioformis: 16 reactions and 8 genes.

1. L-Leucine:2-oxoglutarate aminotransferase, EC 2.6.1.42
   2-Oxoglutarate + L-Leucine <-> L-Glutamate + 4MOP  (cytosol)
   Genes: QQR04067_1

2. L-Valine:2-oxoglutarate aminotransferase, EC 2.6.1.42
   2-Oxoglutarate + L-Valine <-> L-Glutamate + 3-Methyl-2-oxobutanoate  (cytosol)
   Genes: QQR04067_1

3. L-Isoleucine:2-oxoglutarate aminotransferase, EC 2.6.1.42
   2-Oxoglutarate + L-Isoleucine <-> L-Glutamate + 3MOP  (cytosol)
   Genes: QQR04067_1

4. 2,3-Dihydroxy-3-methylbutanoate hydro-lyase, EC 4.2.1.9
   2,3-Dihydroxy-isovalerate -> H2O + 3-Methyl-2-oxobutanoate  (cytosol)
   Genes: QQQ98447_1 or QQQ99275_1 or QQQ99529_1 or QQR02778_1

5. 2-oxobutanoate:ferredoxin 2-oxidoreductase (CoA-propionylating), EC 1.2.7.1, 1.2.7.2
   CoA + 2-Oxobutyrate + 2 Oxidizedferredoxin -> H+ + CO2 + Propionyl-CoA + 2 Reducedferredoxin  (cytosol)

6. (R)-2,3-Dihydroxy-3-methylbutanoate hydro-lyase, EC 4.2.1.9
   (2R)-2,3-dihydroxy-3-methylbutanoate -> H2O + 3-Methyl-2-oxobutanoate  (cytosol)
   Genes: QQQ98447_1 or QQQ99275_1 or QQQ99529_1 or QQR02778_1

7. pyruvate:pyruvate acetaldehydetransferase (decarboxylating), EC 2.2.1.6, 4.1.3.18
   H+ + 2 Pyruvate -> CO2 + ALCTT  (cytosol)
   Genes: QQR02777_1 or QQR03117_1

8. 2-Acetolactate pyruvate-lyase (carboxylating), EC 2.2.1.6, 4.1.3.18
   ALCTT + TPP <-> Pyruvate + 2-Hydroxyethyl-ThPP  (cytosol)
   Genes: QQR02777_1 or QQR03117_1

9. pyruvate:thiamin diphosphate acetaldehydetransferase (decarboxylating), EC 2.2.1.6, 4.1.3.18
   H+ + Pyruvate + TPP -> CO2 + 2-Hydroxyethyl-ThPP  (cytosol)
   Genes: QQR02777_1 or QQR03117_1

10. (S)-2-Aceto-2-hydroxybutanoate pyruvate-lyase (carboxylating), EC 2.2.1.6, 4.1.3.18
   2-Hydroxyethyl-ThPP + 2-Oxobutyrate <-> TPP + 2-Aceto-2-hydroxybutanoate  (cytosol)
   Genes: QQR02777_1 or QQR03117_1

11. (S)-2-Acetolactate pyruvate-lyase (carboxylating), EC 2.2.1.6, 4.1.3.18
   TPP + (2S)-2-hydroxy-2-methyl-3-oxobutanoate <-> Pyruvate + 2-Hydroxyethyl-ThPP  (cytosol)
   Genes: QQR02777_1 or QQR03117_1

12. pyruvate:2-oxobutanoate acetaldehydetransferase (decarboxylating), EC 2.2.1.6, 4.1.3.18
   H+ + Pyruvate + 2-Oxobutyrate -> CO2 + 2-Aceto-2-hydroxybutanoate  (cytosol)
   Genes: QQR02777_1 or QQR03117_1

13. ketol-acid reductoisomerase (2-Acetolactate), EC 1.1.1.86, 1.1.1.89
   H+ + NADPH + 2-Aceto-2-hydroxybutanoate <-> NADP + 2,3-Dihydroxy-3-methylvalerate  (cytosol)
   Genes: QQQ99650_1

14. (R)-2,3-Dihydroxy-3-methylpentanoate hydro-lyase, EC 4.2.1.9
   2,3-Dihydroxy-3-methylvalerate -> H2O + 3MOP  (cytosol)
   Genes: QQQ98447_1 or QQQ99275_1 or QQQ99529_1 or QQR02778_1

15. dihydroxy-acid dehydratase (2,3-dihydroxy-3-methylpentanoate), EC 4.2.1.9
   2,3-Dihydroxy-3-methylvalerate -> H2O + (R)-2-Oxo-3-methylpentanoate  (cytosol)
   Genes: QQQ98447_1 or QQQ99275_1 or QQQ99529_1 or QQR02778_1

16. pyruvate:pyruvate acetaldehydetransferase (decarboxylating), EC 2.2.1.6, 4.1.3.18
   H+ + 2 Pyruvate -> CO2 + (2S)-2-hydroxy-2-methyl-3-oxobutanoate  (cytosol)
   Genes: QQR02777_1 or QQR03117_1

Genes: QQR02777_1, QQR03117_1, QQR04067_1, QQQ98447_1, QQQ99275_1, QQQ99529_1, QQR02778_1, QQQ99650_1

Subsystem: L-isoleucine biosynthesis IV